MapMan bin: Secondary metabolism > terpenoids > methylerythritol phosphate (MEP) pathway > 1-deoxy-d-xylulose 5-phosphate import > D-xylulose 5-phosphate transporter
Species: Schrenkiella parvula
Database: MapMan bin assignment (PLAZA 5.0)
Identifier: 9.1.2.1.2
Parent bin: Secondary metabolism > terpenoids > methylerythritol phosphate (MEP) pathway > 1-deoxy-d-xylulose 5-phosphate import

Genes assigned to this bin (1):
- Sp6g26590
